MapMan bin: DNA damage response > mismatch repair (MMR)
Species: Dioscorea dumetorum
Database: MapMan bin assignment (PLAZA 5.0)
Identifier: 14.7
Parent bin: DNA damage response
Child terms with annotated genes: DNA damage response > mismatch repair (MMR) > MSH2-x mismatch repair heterodimer components (5); DNA damage response > mismatch repair (MMR) > MLH1-PMS1 heterodimer (3)

DNA damage response > mismatch repair (MMR) > MSH2-x mismatch repair heterodimer components (5):
- DDU258G0016
- DDU002G0037
- DDU512G0111
- DDU285G0004
- DDU521G0296

DNA damage response > mismatch repair (MMR) > MLH1-PMS1 heterodimer (3):
DDU132G0004 DDU556G0589 DDU479G0226
